Homologous recombination - Glycocaulis abyssi
KEGG pathway gaby03440
Organism: Glycocaulis abyssi (Prokaryotes > Bacteria > Alphaproteobacteria > Glycocaulis)
Genes are placed on KEGG's reference pathway by orthology. The organism may not use every step.
Only part of this genome's gene assignments is listed here.
Class: Genetic Information Processing > Replication and repair

[Genes]
  pnp (AB6B38_10640): polyribonucleotide nucleotidyltransferase [K00962; EC 2.7.7.8]
  ruvC (AB6B38_08305): crossover junction endodeoxyribonuclease RuvC [K01159; EC 3.1.21.10]
  dnaG (AB6B38_02310): DNA primase [K02316; EC 2.7.7.101]
  polA (AB6B38_11680): DNA polymerase I [K02335; EC 2.7.7.7]
  dnaE (AB6B38_03540): DNA polymerase III subunit alpha [K02337; EC 2.7.7.7]
  dnaN (AB6B38_00010): DNA polymerase III subunit beta [K02338; EC 2.7.7.7]
  holA (AB6B38_11375): DNA polymerase III subunit delta [K02340; EC 2.7.7.7]
  dnaQ (AB6B38_11290): DNA polymerase III subunit epsilon [K02342; EC 2.7.7.7]
  AB6B38_00560: DNA polymerase III subunit gamma/tau [K02343; EC 2.7.7.7]
  ruvB (AB6B38_08295): holliday junction DNA helicase RuvB [K03551; EC 5.6.2.4]
  recA (AB6B38_06750): recombination protein RecA [K03553]
  recO (AB6B38_04565): DNA repair protein RecO (recombination protein O) [K03584]
  recF (AB6B38_00015): DNA replication and repair protein RecF [K03629]
  recN (AB6B38_00320): DNA repair protein RecN (Recombination protein N) [K03631]
  recG (AB6B38_04290): ATP-dependent DNA helicase RecG [K03655; EC 5.6.2.4]
  AB6B38_09095: ATP-dependent helicase [K03657; EC 5.6.2.4]
  AB6B38_12150: primosomal protein N' [K04066; EC 5.6.2.4]
  recJ (AB6B38_03370): single-stranded-DNA-specific exonuclease [K07462; EC 3.1.-.-]
  addA (AB6B38_09785): ATP-dependent helicase/nuclease subunit A [K16898; EC 5.6.2.4, 3.1.-.-]
  addB (AB6B38_09790): ATP-dependent helicase/nuclease subunit B [K16899; EC 5.6.2.4, 3.1.-.-]
